S-adenosyl-L-methionine biosynthesis in Sclerotinia trifoliorum

Class: Amino-acid biosynthesis. Proteins placed by automatic annotation (unreviewed entries).

Sub-pathway: S-adenosyl-L-methionine from L-methionine
Step 1 of 1: methionine adenosyltransferase (EC 2.5.1.6). Genes: SCLTRI_LOCUS6500 (A0A8H2VZA7)
  L-methionine + ATP + H2O = S-adenosyl-L-methionine + phosphate + diphosphate [RHEA:21080]

Not placed at a step:
Other members. Genes: SCLTRI_LOCUS9769 (A0A8H2W2W2)
